XMP biosynthesis via de novo pathway in Photobacterium lutimaris

Class: Purine metabolism. Proteins placed by automatic annotation (unreviewed entries).

Sub-pathway: XMP from IMP
Step 1 of 1: IMP dehydrogenase (EC 1.1.1.205). Genes: guaB (C9I99_19695, A0A2T3IUI6)
  IMP + NAD(+) + H2O = XMP + NADH + H(+) [RHEA:11708]
